Organism: Falsiroseomonas stagni DSM 19981. Proteins placed by automatic annotation (unreviewed entries).

Sub-pathway: L-histidine from 5-phospho-alpha-D-ribose 1-diphosphate
Step 1 of 9: ATP phosphoribosyltransferase (EC 2.4.2.17). Genes: hisG (SAMN02745775_1011232, A0A1I3YEU6)
  1-(5-phospho-beta-D-ribosyl)-ATP + diphosphate = 5-phospho-alpha-D-ribose 1-diphosphate + ATP [RHEA:18473]
Step 2 of 9: phosphoribosyl-ATP diphosphatase (EC 3.6.1.31). Genes: hisE (SAMN02745775_101146, A0A1I3XCM3)
  1-(5-phospho-beta-D-ribosyl)-ATP + H2O = 1-(5-phospho-beta-D-ribosyl)-5'-AMP + diphosphate + H(+) [RHEA:22828]
Step 3 of 9: phosphoribosyl-AMP cyclohydrolase (EC 3.5.4.19); phosphoribosyl-ATP diphosphatase (EC 3.6.1.31). Genes: hisI (SAMN02745775_105248, A0A1I4BFY5)
  1-(5-phospho-beta-D-ribosyl)-5'-AMP + H2O = 1-(5-phospho-beta-D-ribosyl)-5-[(5-phospho-beta-D-ribosylamino)methylideneamino]imidazole-4-carboxamide [RHEA:20049]
  1-(5-phospho-beta-D-ribosyl)-ATP + H2O = 1-(5-phospho-beta-D-ribosyl)-5'-AMP + diphosphate + H(+) [RHEA:22828]
Step 4 of 9: 1-(5-phosphoribosyl)-5-[(5-phosphoribosylamino)methylideneamino]imidazole-4-carboxamide isomerase (EC 5.3.1.16). Genes: hisA (SAMN02745775_101143, A0A1I3XAZ6)
  1-(5-phospho-beta-D-ribosyl)-5-[(5-phospho-beta-D-ribosylamino)methylideneamino]imidazole-4-carboxamide = 5-[(5-phospho-1-deoxy-D-ribulos-1-ylimino)methylamino]-1-(5-phospho-beta-D-ribosyl)imidazole-4-carboxamide [RHEA:15469]
Step 5 of 9: imidazole glycerol-phosphate synthase (EC 4.3.2.10). Genes: hisF (SAMN02745775_101145, A0A1I3XB38)
  5-[(5-phospho-1-deoxy-D-ribulos-1-ylimino)methylamino]-1-(5-phospho-beta-D-ribosyl)imidazole-4-carboxamide + L-glutamine = D-erythro-1-(imidazol-4-yl)glycerol 3-phosphate + 5-amino-1-(5-phospho-beta-D-ribosyl)imidazole-4-carboxamide + L-glutamate + H(+) [RHEA:24793]
Step 5 of 9: imidazole glycerol-phosphate synthase (EC 4.3.2.10); glutaminase (EC 3.5.1.2). Genes: hisH (SAMN02745775_101141, A0A1I3XBD0)
  5-[(5-phospho-1-deoxy-D-ribulos-1-ylimino)methylamino]-1-(5-phospho-beta-D-ribosyl)imidazole-4-carboxamide + L-glutamine = D-erythro-1-(imidazol-4-yl)glycerol 3-phosphate + 5-amino-1-(5-phospho-beta-D-ribosyl)imidazole-4-carboxamide + L-glutamate + H(+) [RHEA:24793]
  L-glutamine + H2O = L-glutamate + NH4(+) [RHEA:15889]
Step 6 of 9: imidazoleglycerol-phosphate dehydratase (EC 4.2.1.19). Genes: hisB (SAMN02745775_101139, A0A1I3XAR3)
  D-erythro-1-(imidazol-4-yl)glycerol 3-phosphate = 3-(imidazol-4-yl)-2-oxopropyl phosphate + H2O [RHEA:11040]
Step 7 of 9: histidinol-phosphate transaminase (EC 2.6.1.9). Genes: hisC (SAMN02745775_101470, A0A1I3XMS3), hisC (SAMN02745775_109165, A0A1I4D3M2)
  L-histidinol phosphate + 2-oxoglutarate = 3-(imidazol-4-yl)-2-oxopropyl phosphate + L-glutamate [RHEA:23744]
Step 9 of 9: histidinol dehydrogenase (EC 1.1.1.23). Genes: hisD (SAMN02745775_1011231, A0A1I3YG73)
  L-histidinol + 2 NAD(+) + H2O = L-histidine + 2 NADH + 3 H(+) [RHEA:20641]

Not placed at a step:
Other members. Genes: hisZ (SAMN02745775_10212, A0A1I3YZP9)

Pathway: L-histidine biosynthesis (amino-acid biosynthesis) in Falsiroseomonas stagni DSM 19981.
